# Pantothenate and CoA biosynthesis - Romboutsia hominis
KEGG pathway rhom00770
Organism: Romboutsia hominis (Prokaryotes > Bacteria > Clostridia > Romboutsia)
Genes are placed on KEGG's reference pathway by orthology. The organism may not use every step.
Only part of this genome's gene assignments is listed here.
Class: Metabolism > Metabolism of cofactors and vitamins

Coenzyme A biosynthesis, pantothenate => CoA (module M00120, complete in this genome)
1) Pantothenate => D-4'-Phosphopantothenate. ATP + Pantothenate <=> ADP + D-4'-Phosphopantothenate (R03018, EC 2.7.1.33). Catalysed by type III pantothenate kinase: FRIFI_2707.
2) D-4'-Phosphopantothenate => (R)-4'-Phosphopantothenoyl-L-cysteine. CTP + D-4'-Phosphopantothenate + L-Cysteine <=> CMP + Diphosphate + (R)-4'-Phosphopantothenoyl-L-cysteine (R04231, EC 6.3.2.5). Catalysed by phosphopantothenoylcysteine decarboxylase / phosphopantothenate---cysteine ligase: FRIFI_2220.
3) (R)-4'-Phosphopantothenoyl-L-cysteine => Pantetheine 4'-phosphate. (R)-4'-Phosphopantothenoyl-L-cysteine <=> Pantetheine 4'-phosphate + CO2 (R03269, EC 4.1.1.36). Catalysed by phosphopantothenoylcysteine decarboxylase / phosphopantothenate---cysteine ligase: FRIFI_2220.
4) Pantetheine 4'-phosphate <=> Dephospho-CoA. ATP + Pantetheine 4'-phosphate <=> Diphosphate + Dephospho-CoA (R03035, EC 2.7.7.3). Catalysed by pantetheine-phosphate adenylyltransferase: FRIFI_2200.
5) Dephospho-CoA => CoA. ATP + Dephospho-CoA <=> ADP + CoA (R00130, EC 2.7.1.24). Catalysed by dephospho-CoA kinase: FRIFI_0476.

Further reactions
* L-Valine <=> 3-Methyl-2-oxobutanoic acid. L-Valine + 2-Oxoglutarate <=> 3-Methyl-2-oxobutanoic acid + L-Glutamate (R01214, EC 2.6.1.42). Catalysed by branched-chain amino acid aminotransferase: FRIFI_1186.
* 3-Aminopropanal => beta-Alanine. 3-Aminopropanal + NAD+ + H2O <=> beta-Alanine + NADH + H+ (R00904, EC 1.2.1.3). Catalysed by aldehyde dehydrogenase (NAD+): FRIFI_1453.
* CoA + Apo-[acyl-carrier protein] => Acyl-carrier protein + Adenosine 3',5'-bisphosphate. CoA + Apo-[acyl-carrier protein] <=> Adenosine 3',5'-bisphosphate + Acyl-carrier protein (R01625, EC 2.7.8.7). Catalysed by holo-[acyl-carrier protein] synthase: FRIFI_0065.
* (R)-2,3-Dihydroxy-3-methylbutanoate => 3-Methyl-2-oxobutanoic acid. (R)-2,3-Dihydroxy-3-methylbutanoate <=> 3-Methyl-2-oxobutanoic acid + H2O (R04441, EC 4.2.1.9). Catalysed by dihydroxy-acid dehydratase: FRIFI_0990.
* Pantetheine => Pantetheine 4'-phosphate. ATP + Pantetheine <=> ADP + Pantetheine 4'-phosphate (R02971, EC 2.7.1.33). Catalysed by type III pantothenate kinase: FRIFI_2707.
* N-((R)-Pantothenoyl)-L-cysteine => (R)-4'-Phosphopantothenoyl-L-cysteine. ATP + N-((R)-Pantothenoyl)-L-cysteine <=> ADP + (R)-4'-Phosphopantothenoyl-L-cysteine (R04391, EC 2.7.1.33). Catalysed by type III pantothenate kinase: FRIFI_2707.

Modules complete in this genome
* Coenzyme A biosynthesis, pantothenate => CoA (M00120)
